One subsystem of AGORA2 Staphylococcus arlettae CVD059, a genome-scale metabolic model of Staphylococcus arlettae CVD059, version 2.01: 162 reactions and 28 genes (part 1 of 2).

reaction | equation | compartment | EC | gene rule | PMID
14-methyl-hexa-decanoyl-ACP[acyl-carrier-protein] transferase | 14-methyl-hexa-decanoyl-ACP + Coenzyme A ⇌ acyl carrier protein + fa12coa,Anteiso-C17:0 CoA Anteisoheptadecanoyl-CoA | cytosol | 2.3.1.180 | g.25560.CDS.2076 | -
2-methylbutanoyl-CoA[acyl-carrier-protein] transferase | 2-methylbutanoyl-CoA(4-) + acyl carrier protein ⇌ 2-methylbutanoyl-ACP,2-methylbutyryl-ACP + Coenzyme A | cytosol | 2.3.1.180 | g.25560.CDS.2076 | -
12-methyl-tetra-decanoyl-ACP[acyl-carrier-protein] transferase | 12-methyl-tetra-decanoyl-ACP + Coenzyme A ⇌ acyl carrier protein + fa4coa,Anteiso-C15:0 CoA Anteisopentadecanoyl-CoA | cytosol | 2.3.1.180 | g.25560.CDS.2076 | -
2-methylpropionyl-CoA[acyl-carrier-protein] transferase | acyl carrier protein + isobutyryl-CoA(4-) ⇌ 2-methylpropionyl-ACP,isobutyryl-ACP + Coenzyme A | cytosol | 2.3.1.180 | g.25560.CDS.2076 | -
14-methyl-pentadecanoyl-ACP[acyl-carrier-protein] transferase | 14-methyl-pentadecanoyl-ACP + Coenzyme A ⇌ acyl carrier protein + fa6coa,Iso-C16:0 CoA Isohexadecanoyl-CoA | cytosol | 2.3.1.180 | g.25560.CDS.2076 | -
15-methyl-hexa-decanoyl-ACP[acyl-carrier-protein] transferase | 15-methyl-hexa-decanoyl-ACP + Coenzyme A ⇌ acyl carrier protein + fa11coa, Iso-C17:0 CoA Isoheptadecanoyl-CoA | cytosol | 2.3.1.180 | g.25560.CDS.2076 | -
13-methyl-tetra-decanoyl-ACP[acyl-carrier-protein] transferase | 13-methyl-tetra-decanoyl-ACP + Coenzyme A ⇌ acyl carrier protein + fa3coa,Iso-C15:0 CoA Isopentadecanoyl-CoA | cytosol | 2.3.1.180 | g.25560.CDS.2076 | -
12-methyl-tridecanoyl-ACP[acyl-carrier-protein] transferase | 12-methyl-tridecanoyl-ACP + Coenzyme A ⇌ acyl carrier protein + fa1coa,Iso-C14:0 CoA Isotetradecanoyl-CoA | cytosol | 2.3.1.180 | g.25560.CDS.2076 | -
3-methylbutanoyl-CoA[acyl-carrier-protein] transferase | acyl carrier protein + Isovaleryl-CoA ⇌ 3-methylbutanoyl-ACP,isovaleryl-ACP + Coenzyme A | cytosol | 2.3.1.180 | g.25560.CDS.2076 | -
hexadecanoyl-ACP[acyl-carrier-protein] transferase | Coenzyme A + Palmitoyl-ACP (n-C16:0ACP) ⇌ acyl carrier protein + Palmitoyl-CoA (n-C16:0CoA) | cytosol | 2.3.1.180 | g.25560.CDS.2076 | -
stearyl-ACP[acyl-carrier-protein] transferase | Coenzyme A + Octadecanoyl-ACP (n-C18:0ACP) ⇌ acyl carrier protein + Stearoyl-CoA (n-C18:0CoA) | cytosol | 2.3.1.180 | g.25560.CDS.2076 | -
tetradecanoyl-ACP[acyl-carrier-protein] transferase | Coenzyme A + Myristoyl-ACP (n-C14:0ACP) ⇌ acyl carrier protein + Tetradecanoyl-CoA (n-C14:0CoA) | cytosol | 2.3.1.180 | g.25560.CDS.2076 | -
myristoyl-1-acylglycerol-3-phosphate O-acyltransferase | 1-tetradecanoyl-sn-glycerol 3-phosphate + Tetradecanoyl-CoA (n-C14:0CoA) → Coenzyme A + 1,2-ditetradecanoyl-sn-glycerol 3-phosphate | cytosol | 2.3.1.51 | g.25560.CDS.1410 | -
CDP-diacylglycerol synthetase (n-C14:0) | CTP + proton + 1,2-ditetradecanoyl-sn-glycerol 3-phosphate → CDP-1,2-ditetradecanoylglycerol + Diphosphate | cytosol | 2.7.7.41 | g.25560.CDS.2281 | -
Phosphatidylglycerol synthase (n-C14:0) | CDP-1,2-ditetradecanoylglycerol + Glycerol 3-phosphate → CMP + proton + Phosphatidylglycerophosphate (ditetradecanoyl, n-C14:0) | cytosol | 2.7.8.5 | g.25560.CDS.2148 | -
stearoyl-1-acylglycerol-3-phosphate O-acyltransferase | 1-octadecanoyl-sn-glycerol 3-phosphate + Stearoyl-CoA (n-C18:0CoA) → Coenzyme A + 1,2-dioctadecanoyl-sn-glycerol 3-phosphate | cytosol | 2.3.1.51 | g.25560.CDS.1410 | -
CDP-diacylglycerol synthetase (n-C18:0) | CTP + proton + 1,2-dioctadecanoyl-sn-glycerol 3-phosphate → CDP-1,2-dioctadecanoylglycerol + Diphosphate | cytosol | 2.7.7.41 | g.25560.CDS.2281 | -
Phosphatidylglycerol synthase (n-C18:0) | CDP-1,2-dioctadecanoylglycerol + Glycerol 3-phosphate → CMP + proton + Phosphatidylglycerophosphate (dioctadecanoyl, n-C18:0) | cytosol | 2.7.8.5 | g.25560.CDS.2148 | -
phosphatidylglycerol phosphate phosphatase (n-C18:0) | Water + Phosphatidylglycerophosphate (dioctadecanoyl, n-C18:0) → Phosphatidylglycerol (dioctadecanoyl, n-C18:0) + hydrogenphosphate | cytosol | 3.1.3.27 | - | -
stearoyl-cardiolipin synthase | 2 Phosphatidylglycerol (dioctadecanoyl, n-C18:0) ⇌ cardiolipin (tetraoctadecanoyl, n-C18:0) + Glycerol | cytosol | 2.7.8.- | g.25560.CDS.1896 or g.25560.CDS.112 | -
myristoyl-cardiolipin synthase | 2 Phosphatidylglycerol (ditetradecanoyl, n-C14:0) ⇌ cardiolipin (tetratetradecanoyl, n-C14:0) + Glycerol | cytosol | 2.7.8.- | g.25560.CDS.112 or g.25560.CDS.1896 | -
palmitoyl-cardiolipin synthase | 2 Phosphatidylglycerol (dihexadecanoyl, n-C16:0) ⇌ cardiolipin (tetrahexadecanoyl, n-C16:0) + Glycerol | cytosol | 2.7.8.- | g.25560.CDS.1896 or g.25560.CDS.112 | -
anteisopentadecanoyl-cardiolipin synthase | 2 Phosphatidylglycerol (12-methyl-tetradecanoyl, anteiso-C15) ⇌ cardiolipin (12-methyl-tetradecanoyl, anteiso-C15) + Glycerol | cytosol | 2.7.8.- | g.25560.CDS.112 or g.25560.CDS.1896 | -
anteisoheptadecanoyl-cardiolipin synthase | 2 Phosphatidylglycerol (14-methyl-hexadecanoyl, anteiso-C17) ⇌ cardiolipin (14-methyl-hexadecanoyl, anteiso-C17) + Glycerol | cytosol | 2.7.8.- | g.25560.CDS.1896 or g.25560.CDS.112 | -
isotetradecanoyl-cardiolipin synthase | 2 Phosphatidylglycerol (12-methyltridecanoyl, iso-C14) ⇌ cardiolipin (12-methyl-tridecanoyl, iso-C14) + Glycerol | cytosol | 2.7.8.- | g.25560.CDS.1896 or g.25560.CDS.112 | -
isopentadecanoyl-cardiolipin synthase | 2 Phosphatidylglycerol (13-methyltetradecanoyl, iso-C15) ⇌ cardiolipin (13-methyl-tetradecanoyl, iso-C15) + Glycerol | cytosol | 2.7.8.- | g.25560.CDS.112 or g.25560.CDS.1896 | -
isohexadecanoyl-cardiolipin synthase | 2 Phosphatidylglycerol (14-methylpentadecanoyl, iso-C16) ⇌ cardiolipin (14-methyl-pentadecanoyl, iso-C16) + Glycerol | cytosol | 2.7.8.- | g.25560.CDS.112 or g.25560.CDS.1896 | -
isoheptadecanoyl-cardiolipin synthase | 2 Phosphatidylglycerol (15-methyl-hexadecanoyl, iso-C17) ⇌ cardiolipin (15-methyl-hexadecanoyl, iso-C17) + Glycerol | cytosol | 2.7.8.- | g.25560.CDS.112 or g.25560.CDS.1896 | -
Glycerol Kinase | ATP + Glycerol → ADP + Glycerol 3-phosphate + proton | cytosol | 2.7.1.30 | g.25560.CDS.2184 | -
glycerol-3-phosphate acyltransferase (C12:0) | Dodecanoyl-ACP (n-C12:0ACP) + Glycerol 3-phosphate → 1-acyl-sn-glycerol 3-phosphate(2-) + acyl carrier protein | cytosol | 2.3.1.15 | g.25560.CDS.2289 and g.25560.CDS.2029 | -
1-tetradecanoyl-sn-glycerol 3-phosphate O-acyltransferase (n-C12:0) | 1-acyl-sn-glycerol 3-phosphate(2-) + Dodecanoyl-ACP (n-C12:0ACP) → acyl carrier protein + 1,2-didodecanoyl-sn-glycerol 3-phosphate | cytosol | 2.3.1.51 | g.25560.CDS.1410 | -
CDP-diacylglycerol synthetase (n-C12:0) | CTP + proton + 1,2-didodecanoyl-sn-glycerol 3-phosphate → CDP-1,2-didodecanoylglycerol + Diphosphate | cytosol | 2.7.7.41 | g.25560.CDS.2281 | -
Phosphatidylglycerol synthase (n-C12:0) | CDP-1,2-didodecanoylglycerol + Glycerol 3-phosphate → CMP + proton + Phosphatidylglycerophosphate (didodecanoyl, n-C12:0) | cytosol | 2.7.8.5 | g.25560.CDS.2148 | -
Lysophospholipase L1 (2-acylglycerophosphotidate, n-C12:0) | 1-acyl-sn-glycerol 3-phosphate(2-) + Water → laurate + Glycerol 3-phosphate + proton | cytosol | 3.1.1.5 | g.25560.CDS.2010 or g.25560.CDS.1684 | -
glycerol-3-phosphate acyltransferase (C14:0) | Glycerol 3-phosphate + Myristoyl-ACP (n-C14:0ACP) → 1-tetradecanoyl-sn-glycerol 3-phosphate + acyl carrier protein | cytosol | 2.3.1.15 | g.25560.CDS.2029 and g.25560.CDS.2289 | -
1-tetradecanoyl-sn-glycerol 3-phosphate O-acyltransferase (n-C14:0) | 1-tetradecanoyl-sn-glycerol 3-phosphate + Myristoyl-ACP (n-C14:0ACP) → acyl carrier protein + 1,2-ditetradecanoyl-sn-glycerol 3-phosphate | cytosol | 2.3.1.51 | g.25560.CDS.1410 | -
Lysophospholipase L1 (2-acylglycerophosphotidate, n-C14:0) | 1-tetradecanoyl-sn-glycerol 3-phosphate + Water → Glycerol 3-phosphate + proton + tetradecanoate (n-C14:0) | cytosol | 3.1.1.5 | g.25560.CDS.1684 or g.25560.CDS.2010 | -
glycerol-3-phosphate acyltransferase (C14:1) | Glycerol 3-phosphate + cis-tetradec-7-enoyl-[acyl-carrier protein] (n-C14:1) → 1-tetradec-7-enoyl-sn-glycerol 3-phosphate + acyl carrier protein | cytosol | 2.3.1.15 | g.25560.CDS.2289 and g.25560.CDS.2029 | -
1-tetradec-7-enoyl-sn-glycerol 3-phosphate O-acyltransferase (n-C14:1) | 1-tetradec-7-enoyl-sn-glycerol 3-phosphate + cis-tetradec-7-enoyl-[acyl-carrier protein] (n-C14:1) → acyl carrier protein + 1,2-ditetradec-7-enoyl-sn-glycerol 3-phosphate | cytosol | 2.3.1.51 | g.25560.CDS.1410 | -
CDP-diacylglycerol synthetase (n-C14:1) | CTP + proton + 1,2-ditetradec-7-enoyl-sn-glycerol 3-phosphate → CDP-1,2-ditetradec-7-enoylglycerol + Diphosphate | cytosol | 2.7.7.41 | g.25560.CDS.2281 | -
Phosphatidylglycerol synthase (n-C14:1) | CDP-1,2-ditetradec-7-enoylglycerol + Glycerol 3-phosphate → CMP + proton + Phosphatidylglycerophosphate (ditetradec-7-enoyl, n-C14:1) | cytosol | 2.7.8.5 | g.25560.CDS.2148 | -
Lysophospholipase L1 (2-acylglycerophosphotidate, n-C14:1) | 1-tetradec-7-enoyl-sn-glycerol 3-phosphate + Water → Glycerol 3-phosphate + proton + tetradecenoate (n-C14:1) | cytosol | 3.1.1.5 | g.25560.CDS.2010 or g.25560.CDS.1684 | -
glycerol-3-phosphate acyltransferase (C16:0) | Glycerol 3-phosphate + Palmitoyl-ACP (n-C16:0ACP) → 1-hexadecanoyl-sn-glycerol 3-phosphate + acyl carrier protein | cytosol | 2.3.1.15 | g.25560.CDS.2029 and g.25560.CDS.2289 | -
palmitoyl-1-acylglycerol-3-phosphate O-acyltransferase | 1-hexadecanoyl-sn-glycerol 3-phosphate + Palmitoyl-CoA (n-C16:0CoA) → Coenzyme A + 1,2-dihexadecanoyl-sn-glycerol 3-phosphate | cytosol | 2.3.1.51 | g.25560.CDS.1410 | -
CDP-diacylglycerol synthetase (n-C16:0) | CTP + proton + 1,2-dihexadecanoyl-sn-glycerol 3-phosphate → CDP-1,2-dihexadecanoylglycerol + Diphosphate | cytosol | 2.7.7.41 | g.25560.CDS.2281 | -
Phosphatidylglycerol synthase (n-C16:0) | CDP-1,2-dihexadecanoylglycerol + Glycerol 3-phosphate → CMP + proton + Phosphatidylglycerophosphate (dihexadecanoyl, n-C16:0) | cytosol | 2.7.8.5 | g.25560.CDS.2148 | -
1-hexadecanoyl-sn-glycerol 3-phosphate O-acyltransferase (n-C16:0) | 1-hexadecanoyl-sn-glycerol 3-phosphate + Palmitoyl-ACP (n-C16:0ACP) → acyl carrier protein + 1,2-dihexadecanoyl-sn-glycerol 3-phosphate | cytosol | 2.3.1.51 | g.25560.CDS.1410 | -
Lysophospholipase L1 (2-acylglycerophosphotidate, n-C16:0) | 1-hexadecanoyl-sn-glycerol 3-phosphate + Water → Glycerol 3-phosphate + proton + Hexadecanoate (n-C16:0) | cytosol | 3.1.1.5 | g.25560.CDS.1684 or g.25560.CDS.2010 | -
glycerol-3-phosphate acyltransferase (C16:1) | Glycerol 3-phosphate + cis-hexadec-9-enoyl-[acyl-carrier protein] (n-C16:1) → 1-hexadec-9-enoyl-sn-glycerol 3-phosphate + acyl carrier protein | cytosol | 2.3.1.15 | g.25560.CDS.2029 and g.25560.CDS.2289 | -
1-hexadec-7-enoyl-sn-glycerol 3-phosphate O-acyltransferase (n-C16:1) | 1-hexadec-9-enoyl-sn-glycerol 3-phosphate + cis-hexadec-9-enoyl-[acyl-carrier protein] (n-C16:1) → acyl carrier protein + 1,2-dihexadec-9-enoyl-sn-glycerol 3-phosphate | cytosol | 2.3.1.51 | g.25560.CDS.1410 | -
CDP-diacylglycerol synthetase (n-C16:1) | CTP + proton + 1,2-dihexadec-9-enoyl-sn-glycerol 3-phosphate → CDP-1,2-dihexadec-9-enoylglycerol + Diphosphate | cytosol | 2.7.7.41 | g.25560.CDS.2281 | -
Phosphatidylglycerol synthase (n-C16:1) | CDP-1,2-dihexadec-9-enoylglycerol + Glycerol 3-phosphate → CMP + proton + Phosphatidylglycerophosphate (dihexadec-9-enoyl, n-C16:1) | cytosol | 2.7.8.5 | g.25560.CDS.2148 | -
Lysophospholipase L1 (2-acylglycerophosphotidate, n-C16:1) | 1-hexadec-9-enoyl-sn-glycerol 3-phosphate + Water → Glycerol 3-phosphate + proton + Hexadecenoate (n-C16:1) | cytosol | 3.1.1.5 | g.25560.CDS.1684 or g.25560.CDS.2010 | -
glycerol-3-phosphate acyltransferase (C18:0) | Glycerol 3-phosphate + Octadecanoyl-ACP (n-C18:0ACP) → 1-octadecanoyl-sn-glycerol 3-phosphate + acyl carrier protein | cytosol | 2.3.1.15 | g.25560.CDS.2289 and g.25560.CDS.2029 | -
1-octadecanoyl-sn-glycerol 3-phosphate O-acyltransferase (n-C18:0) | 1-octadecanoyl-sn-glycerol 3-phosphate + Octadecanoyl-ACP (n-C18:0ACP) → acyl carrier protein + 1,2-dioctadecanoyl-sn-glycerol 3-phosphate | cytosol | 2.3.1.51 | g.25560.CDS.1410 | -
Lysophospholipase L1 (2-acylglycerophosphotidate, n-C18:0) | 1-octadecanoyl-sn-glycerol 3-phosphate + Water → Glycerol 3-phosphate + proton + octadecanoate (n-C18:0) | cytosol | 3.1.1.5 | g.25560.CDS.2010 or g.25560.CDS.1684 | -
glycerol-3-phosphate acyltransferase (C18:1) | Glycerol 3-phosphate + cis-octadec-11-enoyl-[acyl-carrier protein] (n-C18:1) → 1-octadec-11-enoyl-sn-glycerol 3-phosphate + acyl carrier protein | cytosol | 2.3.1.15 | g.25560.CDS.2289 and g.25560.CDS.2029 | -
1-octadec-7-enoyl-sn-glycerol 3-phosphate O-acyltransferase (n-C18:1) | 1-octadec-11-enoyl-sn-glycerol 3-phosphate + cis-octadec-11-enoyl-[acyl-carrier protein] (n-C18:1) → acyl carrier protein + 1,2-dioctadec-11-enoyl-sn-glycerol 3-phosphate | cytosol | 2.3.1.51 | g.25560.CDS.1410 | -
CDP-diacylglycerol synthetase (n-C18:1) | CTP + proton + 1,2-dioctadec-11-enoyl-sn-glycerol 3-phosphate → CDP-1,2-dioctadec-11-enoylglycerol + Diphosphate | cytosol | 2.7.7.41 | g.25560.CDS.2281 | -
Phosphatidylglycerol synthase (n-C18:1) | CDP-1,2-dioctadec-11-enoylglycerol + Glycerol 3-phosphate → CMP + proton + Phosphatidylglycerophosphate (dioctadec-11-enoyl, n-C18:1) | cytosol | 2.7.8.5 | g.25560.CDS.2148 | -
Lysophospholipase L1 (2-acylglycerophosphotidate, n-C18:1) | 1-octadec-11-enoyl-sn-glycerol 3-phosphate + Water → Glycerol 3-phosphate + proton + octadecenoate (n-C18:1) | cytosol | 3.1.1.5 | g.25560.CDS.1684 or g.25560.CDS.2010 | -
anteisopentadecanoyl-glycerol-3-phosphate O-acyltransferase | fa4coa,Anteiso-C15:0 CoA Anteisopentadecanoyl-CoA + Glycerol 3-phosphate + proton → 1-anteisopentadecanoyl-sn-glycerol 3-phosphate (12-methyl-tetradecanoyl, anteiso-C15) + Coenzyme A | cytosol | 2.3.1.15 | g.25560.CDS.2289 and g.25560.CDS.2029 | -
anteisopentadecanoyl-1-acylglycerol-3-phosphate O-acyltransferase | 1-anteisopentadecanoyl-sn-glycerol 3-phosphate (12-methyl-tetradecanoyl, anteiso-C15) + fa4coa,Anteiso-C15:0 CoA Anteisopentadecanoyl-CoA → Coenzyme A + proton + 1,2-dianteisopentadecanoyl-sn-glycerol 3-phosphate (12-methyl-tetradecanoyl, anteiso-C15) | cytosol | 2.3.1.51 | g.25560.CDS.1410 | -
anteisopentadecanoyl-phosphatidate cytidylyltransferase | CTP + proton + 1,2-dianteisopentadecanoyl-sn-glycerol 3-phosphate (12-methyl-tetradecanoyl, anteiso-C15) → CDP-1,2-dianteisopentadecanoylglycerol (12-methyl-tetradecanoyl, anteiso-C15) + Diphosphate | cytosol | 2.7.7.41 | g.25560.CDS.2281 | -
anteisopentadecanoyl-CDPdiacylglycerolsn-glycerol-3-phosphate 3-phosphatidyltransferase | CDP-1,2-dianteisopentadecanoylglycerol (12-methyl-tetradecanoyl, anteiso-C15) + Glycerol 3-phosphate → CMP + proton + Phosphatidylglycerophosphate (12-methyl-tetradecanoyl, anteiso-C15) | cytosol | 2.7.8.5 | g.25560.CDS.2148 | -
anteisoheptadecanoyl-glycerol-3-phosphate O-acyltransferase | fa12coa,Anteiso-C17:0 CoA Anteisoheptadecanoyl-CoA + Glycerol 3-phosphate → 1-anteisoheptadecanoyl-sn-glycerol 3-phosphate (14-methyl-hexadecanoyl, anteiso-C17) + Coenzyme A | cytosol | 2.3.1.15 | g.25560.CDS.2289 and g.25560.CDS.2029 | -
anteisoheptadecanoyl-1-acylglycerol-3-phosphate O-acyltransferase | 1-anteisoheptadecanoyl-sn-glycerol 3-phosphate (14-methyl-hexadecanoyl, anteiso-C17) + fa12coa,Anteiso-C17:0 CoA Anteisoheptadecanoyl-CoA → Coenzyme A + 1,2-dianteisoheptadecanoyl-sn-glycerol 3-phosphate (14-methyl-hexadecanoyl, anteiso-C17) | cytosol | 2.3.1.51 | g.25560.CDS.1410 | -
anteisoheptadecanoyl-phosphatidate cytidylyltransferase | CTP + proton + 1,2-dianteisoheptadecanoyl-sn-glycerol 3-phosphate (14-methyl-hexadecanoyl, anteiso-C17) → CDP-1,2-dianteisoheptadecanoylglycerol (14-methyl-hexadecanoyl, anteiso-C17) + Diphosphate | cytosol | 2.7.7.41 | g.25560.CDS.2281 | -
anteisoheptadecanoyl-CDPdiacylglycerolsn-glycerol-3-phosphate 3-phosphatidyltransferase | CDP-1,2-dianteisoheptadecanoylglycerol (14-methyl-hexadecanoyl, anteiso-C17) + Glycerol 3-phosphate → CMP + proton + Phosphatidylglycerophosphate (14-methyl-hexadecanoyl, anteiso-C17) | cytosol | 2.7.8.5 | g.25560.CDS.2148 | -
anteisoheptadecanoyl-Phosphatidylglycerophosphate phosphohydrolase | Water + Phosphatidylglycerophosphate (14-methyl-hexadecanoyl, anteiso-C17) → Phosphatidylglycerol (14-methyl-hexadecanoyl, anteiso-C17) + hydrogenphosphate | cytosol | 3.1.3.27 | - | -
anteisoheptadecanoyl-CDPdiacylglycerol-serine O-phosphatidyltransferase | CDP-1,2-dianteisoheptadecanoylglycerol (14-methyl-hexadecanoyl, anteiso-C17) + L-serine → CMP + proton + Phosphatidylserine (14-methyl-hexadecanoyl, anteiso-C17) | cytosol | 2.7.8.8 | - | -
anteisoheptadecanoyl-phosphatidylserine decarboxylase | proton + Phosphatidylserine (14-methyl-hexadecanoyl, anteiso-C17) → Carbon dioxide + Phosphatidylethanolamine (14-methyl-hexadecanoyl, anteiso-C17) | cytosol | 4.1.1.65 | - | -
anteisoheptadecanoyl-phosphatidic acid phosphatase | Water + 1,2-dianteisoheptadecanoyl-sn-glycerol 3-phosphate (14-methyl-hexadecanoyl, anteiso-C17) → 1,2-Dianteisoheptadecanoyl-sn-glycerol + hydrogenphosphate | cytosol | 3.1.3.4 | - | -
anteisoheptadecanoyl-UDP-glucosyltransferase (monoglucosyl) | 1,2-Dianteisoheptadecanoyl-sn-glycerol + UDPglucose ⇌ proton + Monoglucosyl-1,2 dianteisoheptadecanoylglycerol + UDP | cytosol | - | g.25560.CDS.1370 | -
anteisoheptadecanoyl-UDP-glucosyltransferase (diglucosyl) | Monoglucosyl-1,2 dianteisoheptadecanoylglycerol + UDPglucose ⇌ Diglucosyl-1,2 dianteisoheptadecanoylglycerol + proton + UDP | cytosol | - | g.25560.CDS.1370 | -
anteisoheptadecanoyl-Diacylglycerol kinase | 1,2-Dianteisoheptadecanoyl-sn-glycerol + ATP → ADP + proton + 1,2-dianteisoheptadecanoyl-sn-glycerol 3-phosphate (14-methyl-hexadecanoyl, anteiso-C17) | cytosol | 2.7.1.107 | g.25560.CDS.1204 | -
isotetradecanoyl-glycerol-3-phosphate O-acyltransferase | Glycerol 3-phosphate + proton + fa1coa,Iso-C14:0 CoA Isotetradecanoyl-CoA → 1-isotetradecanoyl-sn-glycerol 3-phosphate (12-methyl-tridecanoyl, iso-C14) + Coenzyme A | cytosol | 2.3.1.15 | g.25560.CDS.2029 and g.25560.CDS.2289 | -
isotetradecanoyl-1-acylglycerol-3-phosphate O-acyltransferase | 1-isotetradecanoyl-sn-glycerol 3-phosphate (12-methyl-tridecanoyl, iso-C14) + fa1coa,Iso-C14:0 CoA Isotetradecanoyl-CoA → Coenzyme A + proton + 1,2-diisotetradecanoyl-sn-glycerol 3-phosphate (12-methyl-tridecanoyl, iso-C14) | cytosol | 2.3.1.51 | g.25560.CDS.1410 | -
isotetradecanoyl-phosphatidate cytidylyltransferase | CTP + proton + 1,2-diisotetradecanoyl-sn-glycerol 3-phosphate (12-methyl-tridecanoyl, iso-C14) → CDP-1,2-diisotetradecanoylglycerol (12-methyl-tridecanoyl, iso-C14) + Diphosphate | cytosol | 2.7.7.41 | g.25560.CDS.2281 | -
isotetradecanoyl-CDPdiacylglycerolsn-glycerol-3-phosphate 3-phosphatidyltransferase | CDP-1,2-diisotetradecanoylglycerol (12-methyl-tridecanoyl, iso-C14) + Glycerol 3-phosphate → CMP + proton + Phosphatidylglycerophosphate (12-methyltridecanoyl, iso-C14) | cytosol | 2.7.8.5 | g.25560.CDS.2148 | -
isopentadecanoyl-glycerol-3-phosphate O-acyltransferase | Glycerol 3-phosphate + proton + fa3coa,Iso-C15:0 CoA Isopentadecanoyl-CoA → 1-isopentadecanoyl-sn-glycerol 3-phosphate (13-methyl-tetradecanoyl, iso-C15) + Coenzyme A | cytosol | 2.3.1.15 | g.25560.CDS.2289 and g.25560.CDS.2029 | -

Subsystem: Glycerophospholipid metabolism